Regulon: Seita.6G055700 targets
Species: Setaria italica
Database: PlantRegMap
Method: promoter motif matches that lie in conserved elements or pass the FunTFBS conservation filter

Targets with a functional binding site (FunTFBS) (21):
Seita.1G321800, Seita.2G325500, Seita.2G380200, Seita.3G046300, Seita.3G150400, Seita.4G156100, Seita.5G221000, Seita.5G350700, Seita.5G350800, Seita.6G024600, Seita.6G035000, Seita.6G115700, Seita.6G186300, Seita.7G080400, Seita.7G174300, Seita.7G296800, Seita.8G185500, Seita.9G040000, Seita.9G077100, Seita.9G108000, Seita.9G179700

Targets with a motif in a conserved element (69):
Seita.3G098600 Seita.5G170100 Seita.3G404000 Seita.4G210400 Seita.5G067800 Seita.1G259600 Seita.8G073700 Seita.9G144200 Seita.5G341000 Seita.1G056100 Seita.3G027300 Seita.3G172600 Seita.4G275400 Seita.5G142400 Seita.7G186900 Seita.4G253300 Seita.5G392900 Seita.9G482500 Seita.8G237400 Seita.1G303300 Seita.1G270000 Seita.5G229000 Seita.4G122600 Seita.2G332600 Seita.1G294200
Seita.5G415800 Seita.1G180300 Seita.2G061300 Seita.5G236300 Seita.3G082000 Seita.1G158600 Seita.9G078200 Seita.8G051700 Seita.5G295300 Seita.9G503400 Seita.9G573200 Seita.8G079600 Seita.7G194500 Seita.7G163400 Seita.3G267900 Seita.3G155700 Seita.9G120100 Seita.5G311100 Seita.9G406500 Seita.1G194100 Seita.3G386600 Seita.5G345500 Seita.7G201900 Seita.5G154500 Seita.3G000300
Seita.2G046100 Seita.3G091800 Seita.8G230200 Seita.8G044300 Seita.3G319600 Seita.2G332500 Seita.3G118400 Seita.9G043300 Seita.9G335700 Seita.4G103400 Seita.8G190300 Seita.9G406400 Seita.2G278300 Seita.3G144600 Seita.8G107300 Seita.9G406300 Seita.3G020500 Seita.5G148000 Seita.2G391300
